Ch25h
Organism: Mus musculus (translated from human by orthology)
Evidence: text mining, prediction, high-throughput screens or automatic expansion of pathway diagrams; not curated as such by hand
Identifier: Q9Z0F5
Protein name: Cholesterol 25-hydroxylase

Text-mined or predicted regulation:
- Atf3 (Cyclic AMP-dependent transcription factor ATF-3) induces transcription of Ch25h [ExTRI; PMID 22473958]
- Stat1 induces transcription of Ch25h [GEREDB, PAZAR, DoRothEA confidence D; PMID 20699362]
- Transcription factors without a cited paper, each regulates transcription of Ch25h: Cebpa, E2f4, Ets1, Foxa1, Tal1 [PAZAR, DoRothEA confidence D]